beta-Lactam resistance - Blastococcus saxobsidens
KEGG pathway bsd01501
Organism: Blastococcus saxobsidens (Prokaryotes > Bacteria > Actinomycetota > Blastococcus)
Derived from the reference map by orthology, which does not show that the pathway is active here.
Class: Human Diseases > Drug resistance: antimicrobial

The beta-lactam antibiotics are the most widely used group of antibiotics, which exert their effect by interfering with the structural crosslinking of peptidoglycans in bacterial cell walls. Over the past decades, a rapid increase in the number of beta-lactam-resistant clinical isolates is observed. Bacterial resistance to beta-lactam antibiotics can be achieved by any of the following strategies: producing inactivating enzymes called beta-lactamases, altering the beta-lactam targets of penicillin-binding proteins (PBPs), reducing transport of beta-lactams into the periplasmic space via changes in porins, and using the mechanisms for exclusion of beta-lactams by way of efflux pumps. Resistance may result from intrinsic properties of organisms, through gene mutations, and through plasmid- and transposon-specified genes.

Interactions and regulation (reference wiring, genes placed by orthology)
- Key: -> activation, -| inhibition, => induced expression, =| repressed expression, --- binding, -+- dissociation, ..> indirect effect, -/- lost interaction, ... state change.
- beta-Lactam antibiotics -| ftsI
- beta-Lactam antibiotics -> oppA group (oppA, oppB, oppC, oppD, oppF2) (indirect effect)
- beta-Lactam antibiotics -> BLASA_1908 [blaR1]

Genes
- oppA (BLASA_0934): ABC-type oligopeptide transport system, substrate-binding component [K15580]
- oppB (BLASA_0935): Oligopeptide ABC transporter permease subunit, substrate-binding [K15581]
- oppC (BLASA_0936): ABC dipeptide transporter permease protein [K15582]
- oppD (BLASA_0937): Oligopeptide transport protein (ABC superfamily, ATP-binding protein) [K15583]
- oppF2 (BLASA_0938): Oligopeptide transport protein (ABC superfamily, ATP-binding protein) [K10823]
- BLASA_1908: Peptidase family M48 [K02172]
- ftsI (BLASA_2214): Cell division protein FtsI/penicillin-binding protein 2 [K03587; EC 3.4.16.4]
